Cysteine and methionine metabolism in Saccharomyces cerevisiae S288C
Subsystem of ecModel_batch (Yeast-Species-GEMs, ec_Saccharomyces_cerevisiae_GEM), a genome-scale metabolic model of Saccharomyces cerevisiae S288C. It holds 120 reactions and 39 genes.

1. 2,3-diketo-5-methylthio-1-phosphopentane degradation reaction (No1)
   5-(methylsulfanyl)-2,3-dioxopentyl phosphate + 3 H2O + 2.354e-05 prot_P32626 + 2.354e-05 prot_Q03677 => 4-methylthio-2-oxobutanoate + formate + 6 H+ + phosphate  (cytoplasm)
   Genes: UTR4 [YEL038W] and ADI1 [YMR009W]

2. 2-oxo-4-methyl-3-carboxypentanoate decarboxylation (arm)
   (2S)-2-isopropyl-3-oxosuccinate + H+ => pmet_r_0029  (cytoplasm)
   Genes: BAT1 [YHR208W] or BAT2 [YJR148W]

3. 2-oxo-4-methyl-3-carboxypentanoate decarboxylation (No1)
   2.2474e-07 prot_P38891 + pmet_r_0029 => 4-methyl-2-oxopentanoate + carbon dioxide  (cytoplasm)
   Genes: BAT1 [YHR208W]

4. leucine transaminase (reversible) (arm)
   4-methyl-2-oxopentanoate + L-glutamate => pmet_r_0699_REV  (cytoplasm)
   Genes: BAT1 [YHR208W] or BAT2 [YJR148W]

5. leucine transaminase (reversible) (No1)
   2.584e-07 prot_P38891 + pmet_r_0699_REV => 2-oxoglutarate + L-leucine  (cytoplasm)
   Genes: BAT1 [YHR208W]

6. aspartate transaminase (arm)
   2-oxoglutarate + L-aspartate => pmet_r_0216  (cytoplasm)
   Genes: AAT2 [YLR027C] or AAT1 [YKL106W]

7. aspartate transaminase (No1)
   pmet_r_0216 + 8.6266e-07 prot_P23542 => L-glutamate + oxaloacetate  (cytoplasm)
   Genes: AAT2 [YLR027C]

8. 2-aminoadipate transaminase (arm)
   2-oxoadipic acid + L-glutamate => pmet_r_0018  (cytoplasm)
   Genes: YER152C or ARO8 [YGL202W] or BNA3 [YJL060W]

9. 2-aminoadipate transaminase (No1)
   pmet_r_0018 + 1.8038e-07 prot_P10356 => 2-oxoglutarate + L-2-aminoadipate  (cytoplasm)
   Genes: YER152C

10. isoleucine transaminase (arm)
   2-oxoglutarate + L-isoleucine => pmet_r_0663  (cytoplasm)
   Genes: BAT1 [YHR208W] or BAT2 [YJR148W]

11. isoleucine transaminase (No1)
   2.584e-07 prot_P38891 + pmet_r_0663 => (S)-3-methyl-2-oxopentanoate + L-glutamate  (cytoplasm)
   Genes: BAT1 [YHR208W]

12. isoleucine transaminase (reversible) (arm)
   (S)-3-methyl-2-oxopentanoate + L-glutamate => pmet_r_0663_REV  (cytoplasm)
   Genes: BAT1 [YHR208W] or BAT2 [YJR148W]

13. isoleucine transaminase (reversible) (No1)
   2.584e-07 prot_P38891 + pmet_r_0663_REV => 2-oxoglutarate + L-isoleucine  (cytoplasm)
   Genes: BAT1 [YHR208W]

14. L-erythro-4-hydroxyglutamate:2-oxoglutarate aminotransferase (No1)
   2-oxoglutarate + erythro-4-hydroxy-L-glutamic acid + 8.6266e-07 prot_P23542 => 4-hydroxy-2-oxoglutarate + L-glutamate  (cytoplasm)
   Genes: AAT2 [YLR027C]

15. gamma-glutamylcysteine synthetase (No1)
   ATP + L-cysteine + L-glutamate + 3.3875e-05 prot_P32477 => ADP + H+ + L-gamma-glutamyl-L-cysteine + phosphate  (cytoplasm)
   Genes: GSH1 [YJL101C]

16. glutathione synthetase (No1)
   ATP + L-gamma-glutamyl-L-cysteine + L-glycine + 2.1368e-05 prot_Q08220 => ADP + glutathione + H+ + phosphate  (cytoplasm)
   Genes: GSH2 [YOL049W]

17. tyrosine transaminase (No1)
   3-(4-hydroxyphenyl)pyruvate + L-glutamate + 6.3857e-06 prot_P53090 => 2-oxoglutarate + L-tyrosine  (cytoplasm)
   Genes: ARO8 [YGL202W]

18. leucine transaminase (arm)
   2-oxoglutarate + L-leucine => pmet_r_0699  (cytoplasm)
   Genes: BAT1 [YHR208W] or BAT2 [YJR148W]

19. leucine transaminase (No1)
   3.0933e-07 prot_P38891 + pmet_r_0699 => 4-methyl-2-oxopentanoate + L-glutamate  (cytoplasm)
   Genes: BAT1 [YHR208W]

20. aspartate transaminase (reversible) (arm)
   L-glutamate + oxaloacetate => pmet_r_0216_REV  (cytoplasm)
   Genes: AAT2 [YLR027C] or AAT1 [YKL106W]

21. aspartate transaminase (reversible) (No1)
   4.8393e-07 prot_P23542 + pmet_r_0216_REV => 2-oxoglutarate + L-aspartate  (cytoplasm)
   Genes: AAT2 [YLR027C]

22. phenylalanine transaminase (No1)
   2-oxoglutarate + L-phenylalanine + 6.3857e-06 prot_P53090 => keto-phenylpyruvate + L-glutamate  (cytoplasm)
   Genes: ARO8 [YGL202W]

23. phenylalanine transaminase (reversible) (No1)
   keto-phenylpyruvate + L-glutamate + 6.3857e-06 prot_P53090 => 2-oxoglutarate + L-phenylalanine  (cytoplasm)
   Genes: ARO8 [YGL202W]

24. tryptophan transaminase (No1)
   2-oxoglutarate + L-tryptophan + 6.3857e-06 prot_P53090 => indole-3-pyruvate + L-glutamate  (cytoplasm)
   Genes: ARO8 [YGL202W]

25. valine transaminase (reversible) (arm)
   3-methyl-2-oxobutanoate + L-glutamate => pmet_r_1087_REV  (cytoplasm)
   Genes: BAT1 [YHR208W] or BAT2 [YJR148W]

26. valine transaminase (reversible) (No1)
   2.584e-07 prot_P38891 + pmet_r_1087_REV => 2-oxoglutarate + L-valine  (cytoplasm)
   Genes: BAT1 [YHR208W]

27. valine transaminase (arm)
   2-oxoglutarate + L-valine => pmet_r_1087  (cytoplasm)
   Genes: BAT1 [YHR208W] or BAT2 [YJR148W]

28. valine transaminase (No1)
   2.2474e-07 prot_P38891 + pmet_r_1087 => 3-methyl-2-oxobutanoate + L-glutamate  (cytoplasm)
   Genes: BAT1 [YHR208W]

29. valine transaminase (No2)
   2.2474e-07 prot_P47176 + pmet_r_1087 => 3-methyl-2-oxobutanoate + L-glutamate  (cytoplasm)
   Genes: BAT2 [YJR148W]

30. 2-aminoadipate transaminase (reversible) (arm)
   2-oxoglutarate + L-2-aminoadipate => pmet_r_0018_REV  (cytoplasm)
   Genes: YER152C or ARO8 [YGL202W] or BNA3 [YJL060W]

31. 2-aminoadipate transaminase (reversible) (No1)
   3.6216e-05 prot_P10356 + pmet_r_0018_REV => 2-oxoadipic acid + L-glutamate  (cytoplasm)
   Genes: YER152C

32. 2-aminoadipate transaminase (reversible) (No2)
   6.3857e-06 prot_P53090 + pmet_r_0018_REV => 2-oxoadipic acid + L-glutamate  (cytoplasm)
   Genes: ARO8 [YGL202W]

33. 2-aminoadipate transaminase (reversible) (No3)
   3.6216e-05 prot_P47039 + pmet_r_0018_REV => 2-oxoadipic acid + L-glutamate  (cytoplasm)
   Genes: BNA3 [YJL060W]

34. tyrosine transaminase (reversible) (No1)
   2-oxoglutarate + L-tyrosine + 6.3857e-06 prot_P53090 => 3-(4-hydroxyphenyl)pyruvate + L-glutamate  (cytoplasm)
   Genes: ARO8 [YGL202W]

35. valine transaminase (reversible) (No2)
   2.584e-07 prot_P47176 + pmet_r_1087_REV => 2-oxoglutarate + L-valine  (cytoplasm)
   Genes: BAT2 [YJR148W]

36. aspartate kinase (No1)
   ATP + L-aspartate + 1.2237e-06 prot_P10869 => 4-phospho-L-aspartate + ADP  (cytoplasm)
   Genes: HOM3 [YER052C]

37. aspartate-semialdehyde dehydrogenase (No1)
   4-phospho-L-aspartate + H+ + NADPH + 1.4635e-06 prot_P13663 => L-aspartate 4-semialdehyde + NADP(+) + phosphate  (cytoplasm)
   Genes: HOM2 [YDR158W]

38. homoserine dehydrogenase (NADH) (No1)
   H+ + L-aspartate 4-semialdehyde + NADH + 1.2302e-05 prot_P31116 => L-homoserine + NAD  (cytoplasm)
   Genes: HOM6 [YJR139C]

39. homoserine O-trans-acetylase (No1)
   acetyl-CoA + L-homoserine + 2.8935e-05 prot_P08465 => coenzyme A + O-acetyl-L-homoserine  (cytoplasm)
   Genes: MET2 [YNL277W]

40. cystathionine gamma-synthase (arm)
   L-cysteine + O-acetyl-L-homoserine => pmet_r_0311  (cytoplasm)
   Genes: STR2 [YJR130C] or HSU1 [YLL058W] or YML082W

41. cystathionine gamma-synthase (No1)
   pmet_r_0311 + 5.913e-06 prot_P47164 => acetate + H+ + L-cystathionine  (cytoplasm)
   Genes: STR2 [YJR130C]

42. cystathionine b-lyase (arm)
   H2O + L-cystathionine => pmet_r_0308  (cytoplasm)
   Genes: IRC7 [YFR055W] or STR3 [YGL184C]

43. cystathionine b-lyase (No1)
   pmet_r_0308 + 0.00030525 prot_P43623 => ammonium + L-homocysteine + pyruvate  (cytoplasm)
   Genes: IRC7 [YFR055W]

44. 5-methyltetrahydropteroyltriglutamate-homocysteine S-methyltransferase (No1)
   5-methyltetrahydropteroyltri-L-glutamic acid + L-homocysteine + 0.00084175 prot_P05694 => L-methionine + tetrahydropteroyltri-L-glutamic acid  (cytoplasm)
   Genes: MET6 [YER091C]

45. methionine adenosyltransferase (arm)
   ATP + H2O + L-methionine => pmet_r_0726  (cytoplasm)
   Genes: SAM2 [YDR502C] or SAM1 [YLR180W]

46. methionine adenosyltransferase (No1)
   pmet_r_0726 + 3.1458 prot_P19358 => diphosphate + phosphate + S-adenosyl-L-methionine  (cytoplasm)
   Genes: SAM2 [YDR502C]

47. adenosylmethionine decarboxylase (No1)
   H+ + S-adenosyl-L-methionine + 0.0001634 prot_P21182 => carbon dioxide + S-adenosylmethioninamine  (cytoplasm)
   Genes: SPE2 [YOL052C]

48. spermidine synthase (No1)
   putrescine + S-adenosylmethioninamine + 0.0001462 prot_Q12074 => 5'-S-methyl-5'-thioadenosine + H+ + spermidine  (cytoplasm)
   Genes: SPE3 [YPR069C]

49. 5'-methylthioadenosine phosphorylase (No1)
   5'-S-methyl-5'-thioadenosine + phosphate + 1.4854e-05 prot_Q07938 => adenine + S-methyl-5-thio-alpha-D-ribose 1-phosphate  (cytoplasm)
   Genes: MEU1 [YLR017W]

50. spermine synthase (No1)
   S-adenosylmethioninamine + spermidine + 8.6806e-06 prot_Q12455 => 5'-S-methyl-5'-thioadenosine + H+ + spermine  (cytoplasm)
   Genes: SPE4 [YLR146C]

51. homocysteine S-methyltransferase (arm)
   L-homocysteine + S-adenosyl-L-methionine => pmet_r_0544  (cytoplasm)
   Genes: MHT1 [YLL062C] or SAM4 [YPL273W]

52. homocysteine S-methyltransferase (No1)
   pmet_r_0544 + 0.00040552 prot_Q12525 => H+ + L-methionine + S-adenosyl-L-homocysteine  (cytoplasm)
   Genes: MHT1 [YLL062C]

53. adenosylhomocysteinase (No1)
   H2O + S-adenosyl-L-homocysteine + 0.00035162 prot_P39954 => adenosine + L-homocysteine  (cytoplasm)
   Genes: SAH1 [YER043C]

54. cystathionine beta-synthase (No1)
   L-homocysteine + L-serine + 1.292e-05 prot_P32582 => H2O + L-cystathionine  (cytoplasm)
   Genes: CYS4 [YGR155W]

55. cystathionine g-lyase (No1)
   H2O + L-cystathionine + 0.00015347 prot_P31373 => 2-oxobutanoate + ammonium + L-cysteine  (cytoplasm)
   Genes: CYS3 [YAL012W]

56. O-succinylhomoserine lyase (L-cysteine) (arm)
   L-cysteine + O-succinyl-L-homoserine => pmet_r_0815  (cytoplasm)
   Genes: CYS3 [YAL012W] or STR2 [YJR130C] or HSU1 [YLL058W] or YML082W

57. O-succinylhomoserine lyase (L-cysteine) (No1)
   0.0018519 prot_P31373 + pmet_r_0815 => H+ + L-cystathionine + succinate  (cytoplasm)
   Genes: CYS3 [YAL012W]

58. O-succinylhomoserine lyase (L-cysteine) (reversible) (arm)
   H+ + L-cystathionine + succinate => pmet_r_0815_REV  (cytoplasm)
   Genes: CYS3 [YAL012W] or STR2 [YJR130C] or HSU1 [YLL058W] or YML082W

59. O-succinylhomoserine lyase (L-cysteine) (reversible) (No1)
   0.00015347 prot_P31373 + pmet_r_0815_REV => L-cysteine + O-succinyl-L-homoserine  (cytoplasm)
   Genes: CYS3 [YAL012W]

60. O-succinylhomoserine lyase (L-cysteine) (reversible) (No2)
   5.913e-06 prot_P47164 + pmet_r_0815_REV => L-cysteine + O-succinyl-L-homoserine  (cytoplasm)
   Genes: STR2 [YJR130C]

61. O-succinylhomoserine lyase (L-cysteine) (reversible) (No3)
   5.913e-06 prot_Q12198 + pmet_r_0815_REV => L-cysteine + O-succinyl-L-homoserine  (cytoplasm)
   Genes: HSU1 [YLL058W]

62. O-succinylhomoserine lyase (L-cysteine) (reversible) (No4)
   5.913e-06 prot_Q04533 + pmet_r_0815_REV => L-cysteine + O-succinyl-L-homoserine  (cytoplasm)
   Genes: YML082W

63. O-succinylhomoserine lyase (L-cysteine) (No2)
   5.913e-06 prot_P47164 + pmet_r_0815 => H+ + L-cystathionine + succinate  (cytoplasm)
   Genes: STR2 [YJR130C]

64. O-succinylhomoserine lyase (L-cysteine) (No3)
   5.913e-06 prot_Q12198 + pmet_r_0815 => H+ + L-cystathionine + succinate  (cytoplasm)
   Genes: HSU1 [YLL058W]

65. O-succinylhomoserine lyase (L-cysteine) (No4)
   5.913e-06 prot_Q04533 + pmet_r_0815 => H+ + L-cystathionine + succinate  (cytoplasm)
   Genes: YML082W

66. methionine synthase (No1)
   5-methyltetrahydrofolate + L-homocysteine + 0.00084175 prot_P05694 => H+ + L-methionine + THF  (cytoplasm)
   Genes: MET6 [YER091C]

67. homocysteine S-methyltransferase (No2)
   pmet_r_0544 + 0.00040552 prot_Q08985 => H+ + L-methionine + S-adenosyl-L-homocysteine  (cytoplasm)
   Genes: SAM4 [YPL273W]

68. methionine adenosyltransferase (No2)
   pmet_r_0726 + 7.21501e-10 prot_P10659 => diphosphate + phosphate + S-adenosyl-L-methionine  (cytoplasm)
   Genes: SAM1 [YLR180W]

69. cystathionine b-lyase (No2)
   pmet_r_0308 + 0.00030525 prot_P53101 => ammonium + L-homocysteine + pyruvate  (cytoplasm)
   Genes: STR3 [YGL184C]

70. cystathionine gamma-synthase (No2)
   pmet_r_0311 + 5.913e-06 prot_Q12198 => acetate + H+ + L-cystathionine  (cytoplasm)
   Genes: HSU1 [YLL058W]

71. cystathionine gamma-synthase (No3)
   pmet_r_0311 + 5.913e-06 prot_Q04533 => acetate + H+ + L-cystathionine  (cytoplasm)
   Genes: YML082W

72. O-acetylhomoserine (thiol)-lyase (No1)
   methanethiol + O-acetyl-L-homoserine + 1.1574e-06 prot_P06106 => acetate + H+ + L-methionine  (cytoplasm)
   Genes: MET17 [YLR303W]

73. O-acetylhomoserine (thiol)-lyase (No1)
   hydrogen sulfide + O-acetyl-L-homoserine + 2.3148e-05 prot_P06106 => acetate + H+ + L-homocysteine  (cytoplasm)
   Genes: MET17 [YLR303W]

74. homoserine dehydrogenase (NADP) (No1)
   H+ + L-aspartate 4-semialdehyde + NADPH + 1.2302e-05 prot_P31116 => L-homoserine + NADP(+)  (cytoplasm)
   Genes: HOM6 [YJR139C]

75. aspartate transaminase (reversible) (No2)
   4.8393e-07 prot_Q01802 + pmet_r_0216_REV => 2-oxoglutarate + L-aspartate  (cytoplasm)
   Genes: AAT1 [YKL106W]

76. leucine transaminase (No2)
   3.0933e-07 prot_P47176 + pmet_r_0699 => 4-methyl-2-oxopentanoate + L-glutamate  (cytoplasm)
   Genes: BAT2 [YJR148W]

77. isoleucine transaminase (reversible) (No2)
   2.584e-07 prot_P47176 + pmet_r_0663_REV => 2-oxoglutarate + L-isoleucine  (cytoplasm)
   Genes: BAT2 [YJR148W]

78. isoleucine transaminase (No2)
   2.584e-07 prot_P47176 + pmet_r_0663 => (S)-3-methyl-2-oxopentanoate + L-glutamate  (cytoplasm)
   Genes: BAT2 [YJR148W]

79. 2-aminoadipate transaminase (No2)
   pmet_r_0018 + 6.3857e-06 prot_P53090 => 2-oxoglutarate + L-2-aminoadipate  (cytoplasm)
   Genes: ARO8 [YGL202W]

80. 2-aminoadipate transaminase (No3)
   pmet_r_0018 + 1.8038e-07 prot_P47039 => 2-oxoglutarate + L-2-aminoadipate  (cytoplasm)
   Genes: BNA3 [YJL060W]

81. malate dehydrogenase, cytoplasmic (reversible) (No1)
   H+ + NADH + oxaloacetate + 6.101e-08 prot_P22133 => (S)-malate + NAD  (cytoplasm)
   Genes: MDH2 [YOL126C]

82. malate dehydrogenase, cytoplasmic (No1)
   (S)-malate + NAD + 1.5432e-05 prot_P22133 => H+ + NADH + oxaloacetate  (cytoplasm)
   Genes: MDH2 [YOL126C]

83. aspartate transaminase (No2)
   pmet_r_0216 + 8.6266e-07 prot_Q01802 => L-glutamate + oxaloacetate  (cytoplasm)
   Genes: AAT1 [YKL106W]

84. leucine transaminase (reversible) (No2)
   2.584e-07 prot_P47176 + pmet_r_0699_REV => 2-oxoglutarate + L-leucine  (cytoplasm)
   Genes: BAT2 [YJR148W]

85. 2-oxo-4-methyl-3-carboxypentanoate decarboxylation (No2)
   2.2474e-07 prot_P47176 + pmet_r_0029 => 4-methyl-2-oxopentanoate + carbon dioxide  (cytoplasm)
   Genes: BAT2 [YJR148W]

86. 2-oxo-4-methyl-3-carboxypentanoate decarboxylation (arm)
   (2S)-2-isopropyl-3-oxosuccinate + H+ => pmet_r_0030  (mitochondrion)
   Genes: BAT1 [YHR208W] or BAT2 [YJR148W]

87. 2-oxo-4-methyl-3-carboxypentanoate decarboxylation (No1)
   2.2474e-07 prot_P38891 [cytoplasm] + pmet_r_0030 [mitochondrion] => 4-methyl-2-oxopentanoate [mitochondrion] + carbon dioxide [mitochondrion]
   Genes: BAT1 [YHR208W]

88. leucine transaminase (reversible) (arm)
   4-methyl-2-oxopentanoate + L-glutamate => pmet_r_0700_REV  (mitochondrion)
   Genes: BAT1 [YHR208W] or BAT2 [YJR148W]

89. leucine transaminase (reversible) (No1)
   2.584e-07 prot_P38891 [cytoplasm] + pmet_r_0700_REV [mitochondrion] => 2-oxoglutarate [mitochondrion] + L-leucine [mitochondrion]
   Genes: BAT1 [YHR208W]

90. isoleucine transaminase (arm)
   2-oxoglutarate + L-isoleucine => pmet_r_0664  (mitochondrion)
   Genes: BAT1 [YHR208W] or BAT2 [YJR148W]

91. isoleucine transaminase (No1)
   2.584e-07 prot_P38891 [cytoplasm] + pmet_r_0664 [mitochondrion] => (S)-3-methyl-2-oxopentanoate [mitochondrion] + L-glutamate [mitochondrion]
   Genes: BAT1 [YHR208W]

92. isoleucine transaminase (reversible) (arm)
   (S)-3-methyl-2-oxopentanoate + L-glutamate => pmet_r_0664_REV  (mitochondrion)
   Genes: BAT1 [YHR208W] or BAT2 [YJR148W]

93. isoleucine transaminase (reversible) (No1)
   2.584e-07 prot_P38891 [cytoplasm] + pmet_r_0664_REV [mitochondrion] => 2-oxoglutarate [mitochondrion] + L-isoleucine [mitochondrion]
   Genes: BAT1 [YHR208W]

94. L-erythro-4-hydroxyglutamate:2-oxoglutarate aminotransferase (No1)
   2-oxoglutarate [mitochondrion] + erythro-4-hydroxy-L-glutamic acid [mitochondrion] + 8.6266e-07 prot_Q01802 [cytoplasm] => 4-hydroxy-2-oxoglutarate [mitochondrion] + L-glutamate [mitochondrion]
   Genes: AAT1 [YKL106W]

95. aspartate transaminase (No1)
   L-glutamate [mitochondrion] + oxaloacetate [mitochondrion] + 4.8393e-07 prot_Q01802 [cytoplasm] => 2-oxoglutarate [mitochondrion] + L-aspartate [mitochondrion]
   Genes: AAT1 [YKL106W]

96. leucine transaminase (arm)
   2-oxoglutarate + L-leucine => pmet_r_0700  (mitochondrion)
   Genes: BAT1 [YHR208W] or BAT2 [YJR148W]

97. leucine transaminase (No1)
   3.0933e-07 prot_P38891 [cytoplasm] + pmet_r_0700 [mitochondrion] => 4-methyl-2-oxopentanoate [mitochondrion] + L-glutamate [mitochondrion]
   Genes: BAT1 [YHR208W]

98. valine transaminase, mitochondiral (reversible) (arm)
   3-methyl-2-oxobutanoate + L-glutamate => pmet_r_1088_REV  (mitochondrion)
   Genes: BAT1 [YHR208W] or BAT2 [YJR148W]

99. valine transaminase, mitochondiral (reversible) (No1)
   2.584e-07 prot_P38891 [cytoplasm] + pmet_r_1088_REV [mitochondrion] => 2-oxoglutarate [mitochondrion] + L-valine [mitochondrion]
   Genes: BAT1 [YHR208W]

100. valine transaminase, mitochondiral (arm)
   2-oxoglutarate + L-valine => pmet_r_1088  (mitochondrion)
   Genes: BAT1 [YHR208W] or BAT2 [YJR148W]

101. valine transaminase, mitochondiral (No1)
   2.2474e-07 prot_P38891 [cytoplasm] + pmet_r_1088 [mitochondrion] => 3-methyl-2-oxobutanoate [mitochondrion] + L-glutamate [mitochondrion]
   Genes: BAT1 [YHR208W]

102. valine transaminase, mitochondiral (No2)
   2.2474e-07 prot_P47176 [cytoplasm] + pmet_r_1088 [mitochondrion] => 3-methyl-2-oxobutanoate [mitochondrion] + L-glutamate [mitochondrion]
   Genes: BAT2 [YJR148W]

103. valine transaminase, mitochondiral (reversible) (No2)
   2.584e-07 prot_P47176 [cytoplasm] + pmet_r_1088_REV [mitochondrion] => 2-oxoglutarate [mitochondrion] + L-valine [mitochondrion]
   Genes: BAT2 [YJR148W]

104. leucine transaminase (No2)
   3.0933e-07 prot_P47176 [cytoplasm] + pmet_r_0700 [mitochondrion] => 4-methyl-2-oxopentanoate [mitochondrion] + L-glutamate [mitochondrion]
   Genes: BAT2 [YJR148W]

105. isoleucine transaminase (reversible) (No2)
   2.584e-07 prot_P47176 [cytoplasm] + pmet_r_0664_REV [mitochondrion] => 2-oxoglutarate [mitochondrion] + L-isoleucine [mitochondrion]
   Genes: BAT2 [YJR148W]

106. isoleucine transaminase (No2)
   2.584e-07 prot_P47176 [cytoplasm] + pmet_r_0664 [mitochondrion] => (S)-3-methyl-2-oxopentanoate [mitochondrion] + L-glutamate [mitochondrion]
   Genes: BAT2 [YJR148W]

107. leucine transaminase (reversible) (No2)
   2.584e-07 prot_P47176 [cytoplasm] + pmet_r_0700_REV [mitochondrion] => 2-oxoglutarate [mitochondrion] + L-leucine [mitochondrion]
   Genes: BAT2 [YJR148W]

108. 2-oxo-4-methyl-3-carboxypentanoate decarboxylation (No2)
   2.2474e-07 prot_P47176 [cytoplasm] + pmet_r_0030 [mitochondrion] => 4-methyl-2-oxopentanoate [mitochondrion] + carbon dioxide [mitochondrion]
   Genes: BAT2 [YJR148W]

109. cysteine synthase (No1)
   hydrogen sulfide + O-acetyl-L-serine + 1.1973e-06 prot_P06106 => acetate + H+ + L-cysteine  (cytoplasm)
   Genes: MET17 [YLR303W]

110. L-serine deaminase (No1)
   L-serine + 6.9444e-05 prot_P25379 => ammonium + pyruvate  (cytoplasm)
   Genes: CHA1 [YCL064C]

111. L-threonine deaminase (No1)
   L-threonine + 2.6455e-05 prot_P25379 => 2-oxobutanoate + ammonium  (cytoplasm)
   Genes: CHA1 [YCL064C]

112. purine-nucleoside phosphorylase (No1)
   nicotinamide ribose + phosphate + 4.9603e-06 prot_Q07938 + 4.9603e-06 prot_Q04179 + 4.9603e-06 prot_Q05788 => alpha-D-ribose 1-phosphate(2-) + H+ + nicotinamide  (cytoplasm)
   Genes: URH1 [YDR400W] and MEU1 [YLR017W] and PNP1 [YLR209C]

113. aspartate transaminase (No1)
   2-oxoglutarate [peroxisome] + L-aspartate [peroxisome] + 8.6266e-07 prot_P23542 [cytoplasm] => L-glutamate [peroxisome] + oxaloacetate [peroxisome]
   Genes: AAT2 [YLR027C]

114. tyrosine transaminase (No1)
   3-(4-hydroxyphenyl)pyruvate [peroxisome] + L-glutamate [peroxisome] + 1.9841e-05 prot_P23542 [cytoplasm] => 2-oxoglutarate [peroxisome] + L-tyrosine [peroxisome]
   Genes: AAT2 [YLR027C]

115. L-erythro-4-hydroxyglutamate:2-oxoglutarate aminotransferase (No1)
   2-oxoglutarate [peroxisome] + erythro-4-hydroxy-L-glutamic acid [peroxisome] + 8.6266e-07 prot_P23542 [cytoplasm] => 4-hydroxy-2-oxoglutarate [peroxisome] + L-glutamate [peroxisome]
   Genes: AAT2 [YLR027C]

116. aspartate transaminase (reversible) (No1)
   L-glutamate [peroxisome] + oxaloacetate [peroxisome] + 4.8393e-07 prot_P23542 [cytoplasm] => 2-oxoglutarate [peroxisome] + L-aspartate [peroxisome]
   Genes: AAT2 [YLR027C]

117. malate dehydrogenase, peroxisomal (reversible) (No1)
   H+ [peroxisome] + NADH [peroxisome] + oxaloacetate [peroxisome] + 6.101e-08 prot_P32419 [cytoplasm] => (S)-malate [peroxisome] + NAD [peroxisome]
   Genes: MDH3 [YDL078C]

118. malate dehydrogenase, peroxisomal (No1)
   (S)-malate [peroxisome] + NAD [peroxisome] + 1.5432e-05 prot_P32419 [cytoplasm] => H+ [peroxisome] + NADH [peroxisome] + oxaloacetate [peroxisome]
   Genes: MDH3 [YDL078C]

119. malate dehydrogenase (No1)
   (S)-malate [mitochondrion] + NAD [mitochondrion] + 1.5432e-05 prot_P17505 [cytoplasm] => H+ [mitochondrion] + NADH [mitochondrion] + oxaloacetate [mitochondrion]
   Genes: MDH1 [YKL085W]

120. malate dehydrogenase (reversible) (No1)
   H+ [mitochondrion] + NADH [mitochondrion] + oxaloacetate [mitochondrion] + 6.101e-08 prot_P17505 [cytoplasm] => (S)-malate [mitochondrion] + NAD [mitochondrion]
   Genes: MDH1 [YKL085W]

Genes: UTR4, ADI1, YER152C, ARO8, BNA3, BAT1, BAT2, MEU1, MET6, SAH1, SPE2, HOM3, AAT2, AAT1, HOM2, IRC7, STR3, CYS4, CYS3, STR2, HSU1, YML082W, MET17, GSH1, GSH2, MHT1, SAM4, HOM6, MET2, CHA1, MDH1, MDH2, MDH3, SAM2, SAM1, URH1, PNP1, SPE3, SPE4